Organism: Geodermatophilus normandii. Proteins placed by automatic annotation (unreviewed entries).

Sub-pathway: GDP-L-fucose from GDP-alpha-D-mannose
Step 2 of 2: GDP-L-fucose synthase (EC 1.1.1.271). Genes: fcl (JD79_00966, A0A317QHT9)
  GDP-beta-L-fucose + NADP(+) = GDP-4-dehydro-alpha-D-rhamnose + NADPH + H(+) [RHEA:18885]

Pathway: GDP-L-fucose biosynthesis via de novo pathway (nucleotide-sugar biosynthesis) in Geodermatophilus normandii.
